# Protein biosynthesis > ribosome biogenesis > large ribosomal subunit (LSU) > LSU proteome > component RPL5

Organism: Gossypium hirsutum
Source: MapMan bin assignment (PLAZA 5.0)

Genes assigned to this bin (10):
Gohir.D07G201300 Gohir.A07G161400 Gohir.A10G145400 Gohir.D08G058500 Gohir.D10G121600 Gohir.A07G194900 Gohir.D02G008600 Gohir.A08G048400 Gohir.A02G008400 Gohir.D07G168400

Identifier: 17.1.2.1.3
Parent bin: Protein biosynthesis > ribosome biogenesis > large ribosomal subunit (LSU) > LSU proteome
